Galactose metabolism in Sphingobacterium wenxiniae

Class: Carbohydrate metabolism. Proteins placed by automatic annotation (unreviewed entries).

Member: UDP-glucose--hexose-1-phosphate uridylyltransferase (EC 2.7.7.12). Genes: SAMN05660206_11532 (A0A1I6VLQ4)
  alpha-D-galactose 1-phosphate + UDP-alpha-D-glucose = alpha-D-glucose 1-phosphate + UDP-alpha-D-galactose [RHEA:13989]
Member: UDP-glucose 4-epimerase (EC 5.1.3.2). Genes: SAMN05660206_10817 (A0A1I6U6C7)
  UDP-alpha-D-glucose = UDP-alpha-D-galactose [RHEA:22168]
